GMP biosynthesis in Lactobacillus johnsonii N6.2

Class: Purine metabolism. Proteins placed by automatic annotation (unreviewed entries).

Sub-pathway: GMP from XMP (L-Gln route)
Step 1 of 1: GMP synthase (glutamine-hydrolyzing) (EC 6.3.5.2). Genes: guaA (T285_01260, A0A7D9N4N6)
  XMP + L-glutamine + ATP + H2O = GMP + L-glutamate + AMP + diphosphate + 2 H(+) [RHEA:11680]
